Organism: Physcomitrium patens
Source: MapMan bin assignment (MapMan store resource 542)

Component (1):
pp3c8_20390v3.1

Component (1):
pp3c17_21090v3.1

MapMan bin: Protein translocation > peroxisome > importomer translocation system > receptor export system > Pex1-Pex6 subcomplex
Identifier: 23.4.1.5.1
Parent bin: Protein translocation > peroxisome > importomer translocation system > receptor export system
Child terms with annotated genes: Protein translocation > peroxisome > importomer translocation system > receptor export system > Pex1-Pex6 subcomplex > component Pex1 (1); Protein translocation > peroxisome > importomer translocation system > receptor export system > Pex1-Pex6 subcomplex > component Pex6 (1)
